Pathway: Glyoxylate and dicarboxylate metabolism - Aeromonas sanarellii
KEGG pathway asaa00630
Organism: Aeromonas sanarellii (Prokaryotes > Bacteria > other Gammaproteobacteria > Aeromonas)
Genes are placed on KEGG's reference pathway by orthology. The organism may not use every step.
Class: Metabolism > Carbohydrate metabolism

Glyoxylate cycle (module M00012, complete in this genome)
(1) Acetyl-CoA + Oxaloacetate <=> Citrate. Citrate + CoA <=> Acetyl-CoA + H2O + Oxaloacetate (R00351, EC 2.3.3.1, 2.3.3.5). Catalysed by citrate synthase: KXJ75_10170; 2-methylcitrate synthase: prpC (KXJ75_14585).
(2) Citrate <=> cis-Aconitate. Citrate <=> cis-Aconitate + H2O (R01325, EC 4.2.1.3). Catalysed by aconitate hydratase 2 / 2-methylisocitrate dehydratase: acnB (KXJ75_02685).
(3) cis-Aconitate <=> Isocitrate. Isocitrate <=> cis-Aconitate + H2O (R01900, EC 4.2.1.3). Catalysed by aconitate hydratase 2 / 2-methylisocitrate dehydratase: acnB.
(4) Isocitrate => Glyoxylate. Isocitrate <=> Succinate + Glyoxylate (R00479, EC 4.1.3.1). Catalysed by isocitrate/methylisocitrate lyase: aceA (KXJ75_15485).
(5) Acetyl-CoA + Glyoxylate <=> (S)-Malate. (S)-Malate + CoA <=> Acetyl-CoA + H2O + Glyoxylate (R00472, EC 2.3.3.9). Catalysed by malate synthase: aceB (KXJ75_15480).
(6) (S)-Malate <=> Oxaloacetate. (S)-Malate + NAD+ <=> Oxaloacetate + NADH + H+ (R00342, EC 1.1.1.37). Catalysed by malate dehydrogenase: mdh (KXJ75_20945).

Further reactions
* Acetoacetyl-CoA => (R)-3-Hydroxybutanoyl-CoA. (R)-3-Hydroxybutanoyl-CoA + NADP+ <=> Acetoacetyl-CoA + NADPH + H+ (R01977, EC 1.1.1.36). Catalysed by acetoacetyl-CoA reductase: KXJ75_13250.
* 2-Phosphoglycolate => Glycolate. 2-Phosphoglycolate + H2O <=> Glycolate + Orthophosphate (R01334, EC 3.1.3.18). Catalysed by phosphoglycolate phosphatase: KXJ75_06080.
* Hydrogen peroxide => Oxygen. 2 Hydrogen peroxide <=> Oxygen + 2 H2O (R00009, EC 1.11.1.6). Catalysed by catalase: KXJ75_22355.
* Glyoxylate + L-Glutamate => 2-Oxoglutarate + Glycine. Glycine + 2-Oxoglutarate <=> Glyoxylate + L-Glutamate (R00372, EC 2.6.1.-). Catalysed by 2-aminoadipate transaminase: KXJ75_04580.
* Glyoxylate => Glycine. L-Alanine + Glyoxylate <=> Pyruvate + Glycine (R00369, EC 2.6.1.-). Catalysed by 2-aminoadipate transaminase: KXJ75_04580.
* Glycine => L-Serine. 5,10-Methylenetetrahydrofolate + Glycine + H2O <=> Tetrahydrofolate + L-Serine (R00945, EC 2.1.2.1). Catalysed by glycine hydroxymethyltransferase: KXJ75_05415.
* Glycine => Ammonia. Glycine + Tetrahydrofolate + NAD+ <=> 5,10-Methylenetetrahydrofolate + Ammonia + CO2 + NADH + H+ (R01221, EC 1.4.1.27). Catalysed by glycine cleavage system P protein (glycine dehydrogenase): gcvP (KXJ75_14275); dihydrolipoyl dehydrogenase: lpdA (KXJ75_02655); glycine cleavage system T protein (aminomethyltransferase): gcvT (KXJ75_14285); glycine cleavage system H protein: gcvH (KXJ75_14280).
* L-Glutamate => L-Glutamine. ATP + L-Glutamate + Ammonia <=> ADP + Orthophosphate + L-Glutamine (R00253, EC 6.3.1.2). Catalysed by glutamine synthetase: glnA (KXJ75_01165), KXJ75_23410.
* Acetate => Acetyl-CoA. ATP + Acetate + CoA <=> AMP + Diphosphate + Acetyl-CoA (R00235, EC 6.2.1.1). Catalysed by acetyl-CoA synthetase: acs (KXJ75_05385).
* 4-Hydroxy-2-oxoglutarate <=> Pyruvate + Glyoxylate (R00470, EC 4.1.3.42). Catalysed by 2-dehydro-3-deoxyphosphogluconate aldolase / (4S)-4-hydroxy-2-oxoglutarate aldolase: KXJ75_01230.
* N-Formylderivatives => Formate. 10-Formyltetrahydrofolate + H2O <=> Formate + Tetrahydrofolate (R00944, EC 3.5.1.10). Catalysed by formyltetrahydrofolate deformylase: purU (KXJ75_17155).

Modules complete in this genome
* Glyoxylate cycle (M00012)
* Glycine cleavage system (M00621)
